MapMan bin: Solute transport > primary active transport > V-type ATPase complex > assembly factor (VMA21)
Species: Citrus clementina
Database: MapMan bin assignment (PLAZA 5.0)
Identifier: 24.1.1.3
Parent bin: Solute transport > primary active transport > V-type ATPase complex

Genes assigned to this bin (1):
- LOC18050856 (uncharacterized LOC18050856)
